A KEGG organism pathway
Organism: Aedes albopictus (Asian tiger mosquito) (Eukaryotes > Animals > Insects > Diptera)
Projected from a reference pathway through KEGG orthologs, so not all of it need apply to this organism.

Interactions and regulation (reference wiring, genes placed by orthology)
Key: -> activation, -| inhibition, => induced expression, =| repressed expression, --- binding, -+- dissociation, ..> indirect effect, -/- lost interaction, ... state change.
109407423 [CUBN]/109416404 [CUBN] --- Amnionless
Cyanocobalamin/Methylcobalamin/Cobamide coenzyme --- 109407423 [CUBN]/109416404 [CUBN]

Genes
109407423: cubilin homolog isoform X1 [K14616]
109416404: LOW QUALITY PROTEIN: cubilin homolog [K14616]
Amnionless (109426023): protein amnionless [K18259]
MRP (109400294): multidrug resistance-associated protein 1-like isoform X1 [K05665; EC 7.6.2.3]

This pathway is Vitamin digestion and absorption - Aedes albopictus (Asian tiger mosquito).
KEGG pathway aalb04977
Class: Organismal Systems > Digestive system
